Organism: Paenibacillus prosopidis. Proteins placed by automatic annotation (unreviewed entries).

Sub-pathway: 2-dehydro-3-deoxy-D-gluconate from pectin
Step 1 of 5: pectinesterase (EC 3.1.1.11). Genes: DFP97_10914 (A0A368VWR2)
  [(1->4)-alpha-D-galacturonosyl methyl ester](n) + n H2O = [(1->4)-alpha-D-galacturonosyl](n) + n methanol + n H(+) [RHEA:22380]
Step 4 of 5: 5-dehydro-4-deoxy-D-glucuronate isomerase (EC 5.3.1.17). Genes: kduI (DFP97_12147, A0A368VK64)
  5-dehydro-4-deoxy-D-glucuronate = 3-deoxy-D-glycero-2,5-hexodiulosonate [RHEA:23896]

Pathway: pectin degradation (glycan metabolism) in Paenibacillus prosopidis.
